spermidine biosynthesis I in Minicystis rosea
Subsystem of Minicystis-rosea (paromita98/RECONSTRUCTION-OF-GENOME-SCALE-METABOLIC-MODEL), a genome-scale metabolic model of Minicystis rosea. It holds 4 reactions and 1 gene.

1. S-adenosyl-L-methionine carboxy-lyase [(5-deoxy-5-adenosyl)(3-aminopropyl)methylsulfonium-forming] (rxn00127_c0), EC 4.1.1.50
   H+ + S-Adenosyl-L-methionine => CO2 + S-Adenosylmethioninamine  (cytosol)

2. S-Adenosylmethioninamine:putrescine 3-aminopropyltransferase (rxn01406_c0), EC 2.5.1.16
   S-Adenosylmethioninamine + Putrescine <=> H+ + 5-Methylthioadenosine + Spermidine  (cytosol)
   Genes: NZ_CP016211_1_1134652_1136115

3. S-adenosylmethioninamine:spermidine 3-aminopropyltransferase (rxn02061_c0), EC 2.5.1.16
   S-Adenosylmethioninamine + Spermidine <=> H+ + 5-Methylthioadenosine + Spermine  (cytosol)

4. S-adenosylmethioninamine:cadaverine 3-aminopropyltransferase (rxn12049_c0), EC 2.5.1.16
   S-Adenosylmethioninamine + Cadaverine <=> H+ + 5-Methylthioadenosine + Aminopropylcadaverine  (cytosol)
   Genes: NZ_CP016211_1_1134652_1136115